Vitamin B6 metabolism - Cutibacterium equinum
KEGG pathway cequ00750
Organism: Cutibacterium equinum (Prokaryotes > Bacteria > Actinomycetota > Cutibacterium)
Genes are placed on KEGG's reference pathway by orthology. The organism may not use every step.
Class: Metabolism > Metabolism of cofactors and vitamins

Reactions:
2-Oxo-3-hydroxy-4-phosphobutanoate <=> O-Phospho-4-hydroxy-L-threonine. O-Phospho-4-hydroxy-L-threonine + 2-Oxoglutarate <=> 2-Oxo-3-hydroxy-4-phosphobutanoate + L-Glutamate (R05085, EC 2.6.1.52). Catalysed by phosphoserine aminotransferase: serC (O6R08_02110).
D-Ribose 5-phosphate + D-Glyceraldehyde 3-phosphate + L-Glutamine => Pyridoxal phosphate. D-Ribose 5-phosphate + D-Glyceraldehyde 3-phosphate + L-Glutamine <=> Pyridoxal phosphate + L-Glutamate + 3 H2O + Orthophosphate (R10089, EC 4.3.3.6). Catalysed by pyridoxal 5'-phosphate synthase pdxS subunit: pdxS (O6R08_04325); pyridoxal 5'-phosphate synthase pdxT subunit: pdxT (O6R08_04330).
O-Phospho-4-hydroxy-L-threonine => 4-Hydroxy-L-threonine. O-Phospho-4-hydroxy-L-threonine + H2O <=> 4-Hydroxy-L-threonine + Orthophosphate (R05086, EC 4.2.3.1). Catalysed by threonine synthase: thrC (O6R08_05685).
Pyridoxine <=> Pyridoxal. Pyridoxine + NADP+ <=> Pyridoxal + NADPH + H+ (R01708, EC 1.1.1.65). Catalysed by pyridoxine 4-dehydrogenase: O6R08_02460.
Pyridoxal => Pyridoxal phosphate. ATP + Pyridoxal <=> ADP + Pyridoxal phosphate (R00174, EC 2.7.1.35). Catalysed by pyridoxine kinase: pdxY (O6R08_05490), O6R08_07725.
Pyridoxine => Pyridoxine phosphate. ATP + Pyridoxine <=> ADP + Pyridoxine phosphate (R01909, EC 2.7.1.35). Catalysed by pyridoxine kinase: pdxY, O6R08_07725.
Pyridoxamine => Pyridoxamine phosphate. ATP + Pyridoxamine <=> ADP + Pyridoxamine phosphate (R02493, EC 2.7.1.35). Catalysed by pyridoxine kinase: pdxY, O6R08_07725.

Modules complete in this genome:
Pyridoxal phosphate biosynthesis, R5P + glyceraldehyde-3P + glutamine => pyridoxal-P (M00916)
